Organism: Gossypium hirsutum
Source: MapMan bin assignment (PLAZA 5.0)

Genes assigned to this bin (2):
- Gohir.A02G002600
- Gohir.D02G002900

MapMan bin: Photosynthesis > photophosphorylation > photosystem II > photosynthetic acclimation > regulatory phosphorylation > protein kinase (STN8)
Identifier: 1.1.1.5.1.2
Parent bin: Photosynthesis > photophosphorylation > photosystem II > photosynthetic acclimation > regulatory phosphorylation
